Pathway: Pantothenate and CoA biosynthesis - Paraburkholderia largidicola
KEGG pathway plad00770
Organism: Paraburkholderia largidicola (Prokaryotes > Bacteria > Betaproteobacteria > Paraburkholderia)
Projected from a reference pathway through KEGG orthologs, so not all of it need apply to this organism.
Only part of this genome's gene assignments is listed here.
Class: Metabolism > Metabolism of cofactors and vitamins

Coenzyme A biosynthesis, pantothenate => CoA (module M00120, complete in this genome)
1) Pantothenate => D-4'-Phosphopantothenate. ATP + Pantothenate <=> ADP + D-4'-Phosphopantothenate (R03018, EC 2.7.1.33). Catalysed by type III pantothenate kinase: coaX (PPGU16_02580).
2) D-4'-Phosphopantothenate => (R)-4'-Phosphopantothenoyl-L-cysteine. CTP + D-4'-Phosphopantothenate + L-Cysteine <=> CMP + Diphosphate + (R)-4'-Phosphopantothenoyl-L-cysteine (R04231, EC 6.3.2.5). Catalysed by phosphopantothenoylcysteine decarboxylase / phosphopantothenate---cysteine ligase: coaBC (PPGU16_06280).
3) (R)-4'-Phosphopantothenoyl-L-cysteine => Pantetheine 4'-phosphate. (R)-4'-Phosphopantothenoyl-L-cysteine <=> Pantetheine 4'-phosphate + CO2 (R03269, EC 4.1.1.36). Catalysed by phosphopantothenoylcysteine decarboxylase / phosphopantothenate---cysteine ligase: coaBC.
4) Pantetheine 4'-phosphate <=> Dephospho-CoA. ATP + Pantetheine 4'-phosphate <=> Diphosphate + Dephospho-CoA (R03035, EC 2.7.7.3). Catalysed by pantetheine-phosphate adenylyltransferase: coaD (PPGU16_03430).
5) Dephospho-CoA => CoA. ATP + Dephospho-CoA <=> ADP + CoA (R00130, EC 2.7.1.24). Catalysed by dephospho-CoA kinase: coaE (PPGU16_28030).

Pantothenate biosynthesis, valine/L-aspartate => pantothenate (module M00119, complete in this genome)
1) L-Valine <=> 3-Methyl-2-oxobutanoic acid. L-Valine + 2-Oxoglutarate <=> 3-Methyl-2-oxobutanoic acid + L-Glutamate (R01214, EC 2.6.1.42). Catalysed by branched-chain amino acid aminotransferase: ilvE (PPGU16_04910).
2) 3-Methyl-2-oxobutanoic acid => 2-Dehydropantoate. 5,10-Methylenetetrahydrofolate + 3-Methyl-2-oxobutanoic acid + H2O <=> Tetrahydrofolate + 2-Dehydropantoate (R01226, EC 2.1.2.11). Catalysed by 3-methyl-2-oxobutanoate hydroxymethyltransferase: panB (PPGU16_26360).
3) 2-Dehydropantoate <=> (R)-Pantoate. Reaction R02472.
4) New starting compound: L-Aspartate => beta-Alanine. L-Aspartate <=> beta-Alanine + CO2 (R00489, EC 4.1.1.11). Catalysed by aspartate 1-decarboxylase: panD (PPGU16_23930).
5) (R)-Pantoate + beta-Alanine => Pantothenate. ATP + (R)-Pantoate + beta-Alanine <=> AMP + Diphosphate + Pantothenate (R02473, EC 6.3.2.1). Catalysed by pantoate--beta-alanine ligase: panC (PPGU16_23920).

Further reactions
* 3-Aminopropanal => beta-Alanine. 3-Aminopropanal + NAD+ + H2O <=> beta-Alanine + NADH + H+ (R00904, EC 1.2.1.3). Catalysed by aldehyde dehydrogenase (NAD+): PPGU16_56650, PPGU16_72570.
* CoA + Apo-[acyl-carrier protein] => Acyl-carrier protein + Adenosine 3',5'-bisphosphate. CoA + Apo-[acyl-carrier protein] <=> Adenosine 3',5'-bisphosphate + Acyl-carrier protein (R01625, EC 2.7.8.7). Catalysed by holo-[acyl-carrier protein] synthase: acpS (PPGU16_09200).
* Pyruvate => (S)-2-Acetolactate. (S)-2-Acetolactate + CO2 <=> 2 Pyruvate (R00226, EC 2.2.1.6). Catalysed by acetolactate synthase I/III small subunit: ilvH (PPGU16_22250).
* (S)-2-Acetolactate => (R)-2,3-Dihydroxy-3-methylbutanoate. (R)-2,3-Dihydroxy-3-methylbutanoate + NADP+ <=> (S)-2-Acetolactate + NADPH + H+ (R04439, EC 1.1.1.86). Catalysed by ketol-acid reductoisomerase: ilvC (PPGU16_22240).
* (R)-2,3-Dihydroxy-3-methylbutanoate => 3-Methyl-2-oxobutanoic acid. (R)-2,3-Dihydroxy-3-methylbutanoate <=> 3-Methyl-2-oxobutanoic acid + H2O (R04441, EC 4.2.1.9). Catalysed by dihydroxy-acid dehydratase: ilvD_1 (PPGU16_24170), ilvD_2 (PPGU16_56700).
* 5,6-Dihydrouracil => 3-Ureidopropionate. 5,6-Dihydrouracil + H2O <=> 3-Ureidopropionate (R02269, EC 3.5.2.2). Catalysed by dihydropyrimidinase: dht (PPGU16_10680).
* Pantetheine => Pantetheine 4'-phosphate. ATP + Pantetheine <=> ADP + Pantetheine 4'-phosphate (R02971, EC 2.7.1.33). Catalysed by type III pantothenate kinase: coaX.
* N-((R)-Pantothenoyl)-L-cysteine => (R)-4'-Phosphopantothenoyl-L-cysteine. ATP + N-((R)-Pantothenoyl)-L-cysteine <=> ADP + (R)-4'-Phosphopantothenoyl-L-cysteine (R04391, EC 2.7.1.33). Catalysed by type III pantothenate kinase: coaX.

Modules complete in this genome
* Valine/isoleucine biosynthesis, pyruvate => valine / 2-oxobutanoate => isoleucine (M00019)
* Pyrimidine degradation, uracil => beta-alanine, thymine => 3-aminoisobutanoate (M00046)
* Pantothenate biosynthesis, valine/L-aspartate => pantothenate (M00119)
* Coenzyme A biosynthesis, pantothenate => CoA (M00120)
